Purine nucleoside salvage in Amedibacterium intestinale

Class: Purine metabolism. Proteins placed by automatic annotation (unreviewed entries).

Member: purine-nucleoside phosphorylase (EC 2.4.2.1). Genes: pupG (Aargi30884_26210, A0A6N4TLM4)
  a purine 2'-deoxy-D-ribonucleoside + phosphate = a purine nucleobase + 2-deoxy-alpha-D-ribose 1-phosphate [RHEA:36431]
